Organism: Acetomicrobium mobile DSM 13181, genome GCF_000266925.1 (Synergistota); 11 of 27 orthologous groups of one pathway present.

- GspD, Type II/type III secretion systems/type IV pilus secretin GspD/PulD/PilQ/YscC/InvG/EscC/HrcC,GspD/ SctC family (COG1450): ANAMO_RS09845 (WP_245529557.1, 583 aa)
- GspE, Type II secretion system/type IV pilus assembly ATPase GspE/PulE/PilB (COG2804): ANAMO_RS09910 (WP_014807815.1, 564 aa)
- GspF, Type II secretion system/type IV pilus membrane platform protein GspF/PulF/PilC (COG1459): ANAMO_RS09900 (WP_014807813.1, 406 aa)
- GspL, Type II secretion system/type IV pilus alignment protein GspL/PulL/PilM (COG4972): ANAMO_RS09795 (WP_014807792.1, 318 aa), ANAMO_RS09865 (WP_014807806.1, 312 aa)
- GspM, Type II secretion system/type IV pilus alignment protein GspM/PulM/PilN (COG3166): ANAMO_RS09860 (WP_014807805.1, 204 aa)
- GspO, Type II secretion system/type IV prepilin peptidase GspO/PulO/PilD (COG1989): ANAMO_RS08350 (WP_014807512.1, 257 aa)
- GspO, Type II secretion system/type IV prepilin peptidase GspO/PulO/PilD (COG2165): ANAMO_RS01205 (WP_014806142.1, 156 aa)
- PilO, Type II secretion system/type IV pilus alignment protein PilO (COG3167): ANAMO_RS09855 (WP_014807804.1, 169 aa)
- PilT, Type IV pilus retraction ATPase PilT/PilU (COG2805): ANAMO_RS09905 (WP_014807814.1, 374 aa)
- PilW, Type IV pilus minor pilin/pseudopilin PilW (COG4966): ANAMO_RS09885 (WP_014807810.1, 321 aa)
- PilY1, Type IV pilus tip-associated adhesin PilY1 (COG3419): ANAMO_RS09875 (WP_014807808.1, 1080 aa)
Not found in this genome: EpsS (COG6003), FimT (COG4970), GspC (COG3031), GspN (COG6001), GspS (COG6002), ComE (COG4796), PulJ (COG4795), FimV (COG3170), PilA (COG4969), PilE (COG4968), PilF (COG3063), PilJ (COG6004), PilV (COG4967), PilX (COG4726), PilX2 (COG6006), PilY2 (COG6005)

Pathway or system: Type II secretion/Type IV pili.
